Pathway: Styrene degradation - Arthrobacter caoxuetaonis
KEGG pathway acao00643
Organism: Arthrobacter caoxuetaonis (Prokaryotes > Bacteria > Actinomycetota > Arthrobacter)
The steps and any description are KEGG's general ones. This genome's genes are matched to them by orthology.
Class: Metabolism > Xenobiotics biodegradation and metabolism

Reactions
Acrylamide => Acrylic acid. Acrylic acid + Ammonia <=> Acrylamide + H2O (R05551, EC 3.5.1.4). Catalysed by amidase: NF551_00385, NF551_03565.
3-Vinylcatechol => 2-Hydroxy-6-oxoocta-2,4,7-trienoate. 3-Vinylcatechol + Oxygen <=> 2-Hydroxy-6-oxoocta-2,4,7-trienoate (R05404, EC 1.13.11.2). Catalysed by catechol 2,3-dioxygenase: NF551_01615; catechol 2,3-dioxygenase: NF551_10290.
2-Phenylacetamide => Phenylacetic acid. 2-Phenylacetamide + H2O <=> Phenylacetic acid + Ammonia (R02540, EC 3.5.1.4). Catalysed by amidase: NF551_00385, NF551_03565.
